Nucleotide metabolism > purines > catabolism > allantoinase
Brassica oleracea, MapMan bin assignment (PLAZA 5.0)

Identifier: 6.1.5.7
Parent bin: Nucleotide metabolism > purines > catabolism

Genes assigned to this bin (1):
- BolC9t56124H
